Tetrahydrofolate biosynthesis in Poriferisphaera corsica

Class: Cofactor biosynthesis. Proteins placed by automatic annotation (unreviewed entries).

Sub-pathway: 7,8-dihydrofolate from 2-amino-4-hydroxy-6-hydroxymethyl-7,8-dihydropteridine diphosphate and 4-aminobenzoate
Step 1 of 2: dihydropteroate synthase (EC 2.5.1.15). Genes: folP (KS4_34860, A0A517YYV9)
  (7,8-dihydropterin-6-yl)methyl diphosphate + 4-aminobenzoate = 7,8-dihydropteroate + diphosphate [RHEA:19949]

Sub-pathway: 5,6,7,8-tetrahydrofolate from 7,8-dihydrofolate
Step 1 of 1: dihydrofolate reductase (EC 1.5.1.3). Genes: dfrA (KS4_08230, A0A517YRD3)
  (6S)-5,6,7,8-tetrahydrofolate + NADP(+) = 7,8-dihydrofolate + NADPH + H(+) [RHEA:15009]

Not placed at a step:
Other members. Genes: folK (KS4_17640, A0A517YU09)
